Non-homologous end-joining - Chlamydotis macqueenii (Macqueen's bustard)
KEGG pathway cmac03450
Organism: Chlamydotis macqueenii (Macqueen's bustard) (Eukaryotes > Animals > Birds > other Neoaves)
The steps and any description are KEGG's general ones. This genome's genes are matched to them by orthology.
Class: Genetic Information Processing > Replication and repair

[Genes]
XRCC6 (104482168): X-ray repair cross-complementing protein 6 [K10884]
XRCC5 (104472985): X-ray repair cross-complementing protein 5 [K10885]
DCLRE1C (104473023): protein artemis [K10887; EC 3.1.-.-]
PRKDC (104478885): DNA-dependent protein kinase catalytic subunit [K06642; EC 2.7.11.1]
POLL (104487546): DNA polymerase lambda [K03512; EC 2.7.7.7, 4.2.99.-]
DNTT (104486491): DNA nucleotidylexotransferase [K00977; EC 2.7.7.31]
LIG4 (104473073): DNA ligase 4 [K10777; EC 6.5.1.1]
XRCC4 (104485826): DNA repair protein XRCC4 [K10886]
RAD50 (104473413): DNA repair protein RAD50 [K10866; EC 3.6.-.-]
MRE11 (104485099): double-strand break repair protein MRE11A [K10865]
FEN1 (104485416): LOW QUALITY PROTEIN: flap endonuclease 1 [K04799; EC 3.1.-.-]
